A KEGG organism pathway
Organism: Ammonifex degensii (Prokaryotes > Bacteria > Clostridia > Ammonifex)
Genes are placed on KEGG's reference pathway by orthology. The organism may not use every step.

[Reactions]
* di-trans,poly-cis-Undecaprenyl diphosphate => di-trans,poly-cis-Undecaprenyl phosphate. di-trans,poly-cis-Undecaprenyl diphosphate + H2O <=> di-trans,poly-cis-Undecaprenyl phosphate + Orthophosphate (R05627, EC 3.6.1.27). Catalysed by undecaprenyl-diphosphatase: Adeg_1845.
* UDP-N-acetyl-D-glucosamine + di-trans,poly-cis-Undecaprenyl phosphate => N-Acetyl-alpha-D-glucosaminyl-diphospho-ditrans,octacis-undecaprenol. UDP-N-acetyl-D-glucosamine + di-trans,poly-cis-Undecaprenyl phosphate <=> N-Acetyl-alpha-D-glucosaminyl-diphospho-ditrans,octacis-undecaprenol + UMP (R12859, EC 2.7.8.33). Catalysed by UDP-GlcNAc:undecaprenyl-phosphate/decaprenyl-phosphate GlcNAc-1-phosphate transferase: Adeg_1971.
* N-Acetyl-alpha-D-glucosaminyl-diphospho-ditrans,octacis-undecaprenol + UDP-N-acetyl-D-mannosamine => N-Acetyl-beta-D-mannosaminyl-(1->4)-N-acetyl-alpha-D-glucosaminyl-diphospho-ditrans,octacis-undecaprenol. UDP-N-acetyl-D-mannosamine + N-Acetyl-alpha-D-glucosaminyl-diphospho-ditrans,octacis-undecaprenol <=> N-Acetyl-beta-D-mannosaminyl-(1->4)-N-acetyl-alpha-D-glucosaminyl-diphospho-ditrans,octacis-undecaprenol + UDP (R06129, EC 2.4.1.187). Catalysed by N-acetylglucosaminyldiphosphoundecaprenol N-acetyl-beta-D-mannosaminyltransferase: Adeg_0101.
* UDP-D-glucose + 1,2-Diacyl-sn-glycerol => beta-Glc-DAG. UDP-D-glucose + 1,2-Diacyl-sn-glycerol <=> UDP + beta-Glc-DAG (R12898, EC 2.4.1.315). Catalysed by processive 1,2-diacylglycerol beta-glucosyltransferase: Adeg_0646.
* UDP-D-glucose + beta-Glc-DAG => Glc2-DAG. UDP-D-glucose + beta-Glc-DAG <=> UDP + Glc2-DAG (R12899, EC 2.4.1.315). Catalysed by processive 1,2-diacylglycerol beta-glucosyltransferase: Adeg_0646.
* UDP-D-glucose + 1,2-Diacyl-sn-glycerol => alpha-Glc-DAG. UDP-D-glucose + 1,2-Diacyl-sn-glycerol <=> UDP + alpha-Glc-DAG (R12902, EC 2.4.1.337). Catalysed by 1,2-diacylglycerol 3-alpha-glucosyltransferase: Adeg_1032.

[Other genes on the map]
* Adeg_1973: cell envelope-related transcriptional attenuator [K01005; EC 2.7.8.-]

Name of this pathway: Teichoic acid biosynthesis - Ammonifex degensii
KEGG pathway adg00552
Class: Metabolism > Glycan biosynthesis and metabolism
